Pathway: Phenylalanine metabolism - Xenia sp. Carnegie-2017 (soft corals)
KEGG pathway xen00360
Organism: Xenia sp. Carnegie-2017 (soft corals) (Eukaryotes > Animals > other Eumetazoa > Cnidarians)
Projected from a reference pathway through KEGG orthologs, so not all of it need apply to this organism.
Only part of this genome's gene assignments is listed here.
Class: Metabolism > Amino acid metabolism

Reactions
* Phenylpyruvate <=> L-Phenylalanine. L-Phenylalanine + 2-Oxoglutarate <=> Phenylpyruvate + L-Glutamate (R00694, EC 2.6.1.1, 2.6.1.5). Catalysed by tyrosine aminotransferase: 124436093, 124436602, 124437500, 124437501, 124448997, 124449634; aspartate aminotransferase, cytoplasmic: 124444660; aspartate aminotransferase, mitochondrial: 124436797.
* Phenylpyruvate => 2-Hydroxyphenylacetate. Phenylpyruvate + Oxygen <=> 2-Hydroxyphenylacetate + CO2 (R01372, EC 1.13.11.27). Catalysed by 4-hydroxyphenylpyruvate dioxygenase: 124434516.
* L-Phenylalanine => Phenylpyruvate. L-Phenylalanine + H2O + Oxygen <=> Phenylpyruvate + Ammonia + Hydrogen peroxide (R00689, EC 1.4.3.2). Catalysed by L-amino-acid oxidase: 124439720, 124445263, 124454201, 124454202, 124454222, 124454577, 124454760, 124455753, 124456649.
* L-Phenylalanine => trans-Cinnamate. L-Phenylalanine <=> trans-Cinnamate + Ammonia (R00697, EC 4.3.1.24). Catalysed by phenylalanine ammonia-lyase: 124436761, 124442698.
* Phenethylamine <=> Phenylacetaldehyde. Phenethylamine + Oxygen + H2O <=> Phenylacetaldehyde + Ammonia + Hydrogen peroxide (R02613, EC 1.4.3.4). Catalysed by monoamine oxidase: 124440107.
* L-Phenylalanine => L-Tyrosine. Tetrahydrobiopterin + L-Phenylalanine + Oxygen <=> Dihydrobiopterin + L-Tyrosine + H2O (R01795, EC 1.14.16.1). Catalysed by phenylalanine-4-hydroxylase: 124439003.
